Pyruvate metabolism - Sulfurimonas marina
KEGG pathway smax00620
Organism: Sulfurimonas marina (Prokaryotes > Bacteria > Campylobacterota > Sulfurimonas)
Genes are placed on KEGG's reference pathway by orthology. The organism may not use every step.
Class: Metabolism > Carbohydrate metabolism

Pyruvate oxidation, pyruvate => acetyl-CoA (module M00307, complete in this genome):
1. Pyruvate + Thiamin diphosphate => 2-(alpha-Hydroxyethyl)thiamine diphosphate. Pyruvate + Thiamin diphosphate <=> 2-(alpha-Hydroxyethyl)thiamine diphosphate + CO2 (R00014, EC 1.2.4.1). Catalysed by pyruvate dehydrogenase E1 component subunit alpha: pdhA (FJR03_06070); pyruvate dehydrogenase E1 component subunit beta: FJR03_06065.
2. 2-(alpha-Hydroxyethyl)thiamine diphosphate + Enzyme N6-(lipoyl)lysine <=> [Dihydrolipoyllysine-residue acetyltransferase] S-acetyldihydrolipoyllysine + Thiamin diphosphate (R03270, EC 1.2.4.1). Catalysed by pyruvate dehydrogenase E1 component subunit alpha: pdhA; pyruvate dehydrogenase E1 component subunit beta: FJR03_06065.
3. [Dihydrolipoyllysine-residue acetyltransferase] S-acetyldihydrolipoyllysine <=> Acetyl-CoA + Enzyme N6-(dihydrolipoyl)lysine. Reaction R02569. No gene is listed for this step.
Alternative to steps 1-3: Pyruvate => Acetyl-CoA. Pyruvate + CoA + NAD+ <=> Acetyl-CoA + CO2 + NADH + H+ (R00209, EC 1.2.1.104). Catalysed by pyruvate dehydrogenase E1 component subunit alpha: pdhA; pyruvate dehydrogenase E1 component subunit beta: FJR03_06065. Alternatively: 2 Reduced ferredoxin + Acetyl-CoA + CO2 + 2 H+ <=> 2 Oxidized ferredoxin + Pyruvate + CoA (R01196, EC 1.2.7.1, 1.2.7.11). Catalysed by pyruvate ferredoxin oxidoreductase alpha subunit: FJR03_10310; pyruvate ferredoxin oxidoreductase beta subunit: FJR03_10305; pyruvate ferredoxin oxidoreductase delta subunit: FJR03_10315; pyruvate ferredoxin oxidoreductase gamma subunit: FJR03_10320; 2-oxoglutarate/2-oxoacid ferredoxin oxidoreductase subunit alpha: FJR03_05925; 2-oxoglutarate/2-oxoacid ferredoxin oxidoreductase subunit beta: FJR03_05920; pyruvate-ferredoxin/flavodoxin oxidoreductase: nifJ (FJR03_05530). Alternatively: Pyruvate + CoA + Oxidized flavodoxin <=> Acetyl-CoA + CO2 + Reduced flavodoxin (R10866, EC 1.2.8.1). Catalysed by pyruvate-ferredoxin/flavodoxin oxidoreductase: nifJ; pyruvate synthase (flavodoxin) subunit A: FJR03_10310; pyruvate synthase (flavodoxin) subunit B: FJR03_10305; pyruvate synthase (flavodoxin) subunit C: FJR03_10320; pyruvate synthase (flavodoxin) subunit D: FJR03_10315.
4. Enzyme N6-(dihydrolipoyl)lysine <=> Enzyme N6-(lipoyl)lysine. Reaction R07618. No gene is listed for this step.

Phosphate acetyltransferase-acetate kinase pathway, acetyl-CoA => acetate (module M00579, complete in this genome):
1. Acetyl-CoA <=> Acetyl phosphate. Acetyl-CoA + Orthophosphate <=> CoA + Acetyl phosphate (R00230, EC 2.3.1.8). Catalysed by phosphate acetyltransferase: FJR03_08260.
2. Acetyl phosphate <=> Acetate. ATP + Acetate <=> ADP + Acetyl phosphate (R00315, EC 2.7.2.1). Catalysed by acetate kinase: FJR03_08255.

Further reactions:
(S)-Malate <=> Pyruvate + CO2. (S)-Malate + NADP+ <=> Pyruvate + CO2 + NADPH + H+ (R00216, EC 1.1.1.40). Catalysed by malate dehydrogenase (oxaloacetate-decarboxylating)(NADP+): FJR03_00765.
Oxaloacetate <=> (S)-Malate. (S)-Malate + NAD+ <=> Oxaloacetate + NADH + H+ (R00342, EC 1.1.1.37). Catalysed by malate dehydrogenase: mdh (FJR03_05950).
Pyruvate <=> Phosphoenolpyruvate. ATP + Pyruvate + H2O <=> AMP + Phosphoenolpyruvate + Orthophosphate (R00199, EC 2.7.9.2). Catalysed by pyruvate, water dikinase: ppsA (FJR03_05430).
Acetate <=> Acetyl adenylate. ATP + Acetate <=> Diphosphate + Acetyl adenylate (R00316, EC 6.2.1.1). Catalysed by acetyl-CoA synthetase: acs (FJR03_03735), acsA (FJR03_06075).
Acetyl adenylate <=> Acetyl-CoA. Acetyl adenylate + CoA <=> AMP + Acetyl-CoA (R00236, EC 6.2.1.1). Catalysed by acetyl-CoA synthetase: acs, acsA.
Acetyl-CoA => (R)-2-Hydroxybutane-1,2,4-tricarboxylate. Acetyl-CoA + H2O + 2-Oxoglutarate <=> (R)-2-Hydroxybutane-1,2,4-tricarboxylate + CoA (R00271, EC 2.3.3.14). Catalysed by homocitrate synthase NifV: nifV (FJR03_02925).
Pyruvate => Oxaloacetate. ATP + Pyruvate + HCO3- <=> ADP + Orthophosphate + Oxaloacetate (R00344, EC 6.4.1.1). Catalysed by pyruvate carboxylase subunit A: FJR03_01970; pyruvate carboxylase subunit B: FJR03_07290.
Acetyl-CoA => Malonyl-CoA. ATP + Acetyl-CoA + HCO3- <=> ADP + Orthophosphate + Malonyl-CoA (R00742, EC 6.4.1.2). Catalysed by acetyl-CoA carboxylase carboxyl transferase subunit alpha: accA (FJR03_08625); acetyl-CoA carboxylase carboxyl transferase subunit beta: FJR03_06575.
Acetyl-CoA => alpha-Isopropylmalate. alpha-Isopropylmalate + CoA <=> Acetyl-CoA + 3-Methyl-2-oxobutanoic acid + H2O (R01213, EC 2.3.3.13). Catalysed by 2-isopropylmalate synthase: leuA (FJR03_09805).
Oxaloacetate <=> Phosphoenolpyruvate. ATP + Oxaloacetate <=> ADP + Phosphoenolpyruvate + CO2 (R00341, EC 4.1.1.49). Catalysed by phosphoenolpyruvate carboxykinase (ATP): pckA (FJR03_08890).
Oxaloacetate => Pyruvate. Oxaloacetate + 2 Sodium cation <=> Pyruvate + CO2 + 2 Sodium cation (R12212, EC 7.2.4.2). Catalysed by oxaloacetate decarboxylase (Na+ extruding) subunit gamma: FJR03_07295; carboxybiotin decarboxylase: FJR03_07285.
(S)-Malate <=> Fumarate. (S)-Malate <=> Fumarate + H2O (R01082, EC 4.2.1.2). Catalysed by fumarate hydratase, class II: fumC (FJR03_05945).
Ethanol <=> Acetaldehyde. Ethanol + NADP+ <=> Acetaldehyde + NADPH + H+ (R00746, EC 1.1.1.2). Catalysed by alcohol dehydrogenase (NADP+): FJR03_06370.
(R)-S-Lactoylglutathione => (R)-Lactate. (R)-S-Lactoylglutathione + H2O <=> Glutathione + (R)-Lactate (R01736, EC 3.1.2.6). Catalysed by hydroxyacylglutathione hydrolase: FJR03_03970.

Compounds on the reference map, across all species:
Pyruvate; Acetyl-CoA; Acetate; Oxaloacetate; Succinate; Formate; Thiamin diphosphate; Phosphoenolpyruvate; Malonyl-CoA; Acetaldehyde; Fumarate; (S)-Malate; (S)-Lactate; Acetyl phosphate; (R)-Lactate; Acetoacetyl-CoA; (S)-Lactaldehyde; Ethanol; Methylglyoxal; (R)-Lactaldehyde; (R)-2-Hydroxybutane-1,2,4-tricarboxylate; (R)-2-Ethylmalate; alpha-Isopropylmalate; Acetylenedicarboxylate; (R)-S-Lactoylglutathione; 2-Hydroxyethylenedicarboxylate; 2-(alpha-Hydroxyethyl)thiamine diphosphate; Acetyl adenylate; 2-Propylmalate; Enzyme N6-(lipoyl)lysine; Enzyme N6-(dihydrolipoyl)lysine; [Dihydrolipoyllysine-residue acetyltransferase] S-acetyldihydrolipoyllysine

Modules complete in this genome:
Phosphate acetyltransferase-acetate kinase pathway, acetyl-CoA => acetate (M00579)
Pyruvate oxidation, pyruvate => acetyl-CoA (M00307)

Related pathways:
Glycolysis / Gluconeogenesis; Citrate cycle (TCA cycle); Fatty acid biosynthesis; Alanine, aspartate and glutamate metabolism; Glycine, serine and threonine metabolism; Valine, leucine and isoleucine biosynthesis; Lysine biosynthesis; Glyoxylate and dicarboxylate metabolism; Propanoate metabolism; Butanoate metabolism; Nicotinate and nicotinamide metabolism
